Pathway: Propanoate metabolism - Halioglobus sp. Uisw_031
KEGG pathway haui00640
Organism: Halioglobus sp. Uisw_031 (Prokaryotes > Bacteria > other Gammaproteobacteria > Halioglobus)
The steps and any description are KEGG's general ones. This genome's genes are matched to them by orthology.
Only part of this genome's gene assignments is listed here.
Class: Metabolism > Carbohydrate metabolism

Reactions
Propanoyl-CoA <=> Propionyladenylate. Propionyladenylate + CoA <=> AMP + Propanoyl-CoA (R00926, EC 6.2.1.1). Catalysed by acetyl-CoA synthetase: acs (ABXT62_02725).
Propionyladenylate <=> Propanoate. ATP + Propanoate <=> Diphosphate + Propionyladenylate (R01354, EC 6.2.1.1). Catalysed by acetyl-CoA synthetase: acs.
Enzyme N6-(dihydrolipoyl)lysine => Enzyme N6-(lipoyl)lysine. Enzyme N6-(dihydrolipoyl)lysine + NAD+ <=> Enzyme N6-(lipoyl)lysine + NADH + H+ (R07618, EC 1.8.1.4). Catalysed by dihydrolipoyl dehydrogenase: lpdA (ABXT62_08830).
Succinate <=> Succinyl-CoA. ATP + Succinate + CoA <=> ADP + Orthophosphate + Succinyl-CoA (R00405, EC 6.2.1.5). Catalysed by succinyl-CoA synthetase alpha subunit: sucD (ABXT62_08820); succinyl-CoA synthetase beta subunit: sucC (ABXT62_08825).
